Organism: Jiangella alkaliphila DSM 45079, genome GCF_900105925.1 (Actinomycetota); 12 of 16 orthologous groups of one pathway present.

- GltA, Citrate synthase (COG0372; EC 2.3.3.16): BLV05_RS08975 (WP_046770200.1, 368 aa), BLV05_RS10495 (WP_046769325.1, 375 aa), BLV05_RS35035 (WP_046769007.1, 379 aa), BLV05_RS35040 (WP_046769008.1, 416 aa)
  oxaloacetate + acetyl-CoA + H2O = citrate + CoA + H(+)
- AcnA, Aconitase A (COG1048; EC 4.2.1.3): BLV05_RS23090 (WP_152690856.1, 931 aa)
  citrate = D-threo-isocitrate
- Icd, Isocitrate dehydrogenase (COG0538; EC 1.1.1.42): BLV05_RS10510 (WP_046769328.1, 405 aa)
  D-threo-isocitrate + NADP(+) = 2-oxoglutarate + CO2 + NADPH
- LeuB, Isocitrate dehydrogenase (COG0473; EC 1.1.1.42): BLV05_RS30055 (WP_046771713.1, 347 aa)
  D-threo-isocitrate + NADP(+) = 2-oxoglutarate + CO2 + NADPH
- SucA, 2-oxoglutarate dehydrogenase complex, dehydrogenase (E1) component (COG0567; EC 1.2.4.2): BLV05_RS13390 (WP_046771298.1, 1244 aa)
  N(6)-[(R)-lipoyl]-L-lysyl-[protein] + 2-oxoglutarate + H(+) = N(6)-[(R)-S(8)-succinyldihydrolipoyl]-L-lysyl-[protein] + CO2
- SucD, Succinyl-CoA synthetase, alpha subunit (COG0074; EC 6.2.1.5): BLV05_RS10425 (WP_046769315.1, 299 aa), BLV05_RS19500 (WP_197683215.1, 497 aa)
  succinate + ATP + CoA = succinyl-CoA + ADP + phosphate
- SucC, Succinyl-CoA synthetase, beta subunit (COG0045; EC 6.2.1.5): BLV05_RS10420 (WP_231948844.1, 392 aa)
  succinate + ATP + CoA = succinyl-CoA + ADP + phosphate
- SdhA, Succinate dehydrogenase, flavoprotein subunit (COG1053; EC 1.3.5.1): BLV05_RS12360 (WP_046769122.1, 609 aa), BLV05_RS18685 (WP_046767166.1, 578 aa), BLV05_RS28105 (WP_197683366.1, 494 aa), BLV05_RS34680 (WP_046768957.1, 581 aa)
  a quinone + succinate = fumarate + a quinol
- SdhB/FrdB, Succinate dehydrogenase, Fe-S protein subunit (COG0479; EC 1.3.5.1): BLV05_RS12355 (WP_046769123.1, 262 aa), BLV05_RS34685 (WP_046768958.1, 250 aa)
  a quinone + succinate = fumarate + a quinol
- FumC, Fumarase hydratase, class II (COG0114; EC 4.2.1.2): BLV05_RS12025 (WP_046768504.1, 466 aa)
  (S)-malate = fumarate + H2O
- Mdh, Malate dehydrogenase (COG0039; EC 1.1.1.37): BLV05_RS10505 (WP_046769327.1, 328 aa)
  (S)-malate + NAD(+) = oxaloacetate + NADH + H(+)
- AllD, Malate dehydrogenase (COG2055; EC 1.1.1.37): BLV05_RS01045 (WP_052762379.1, 366 aa)
  (S)-malate + NAD(+) = oxaloacetate + NADH + H(+)
Not found in this genome: AcnB (COG1049), IcdM (COG2838), TtdA (COG1951), FumA (COG1838)

Pathway or system: TCA cycle.
